Organism: Lupinus albus
Source: MapMan bin assignment (PLAZA 5.0)

Genes assigned to this bin (1):
- Lalb_Chr06g0175141

MapMan bin: DNA damage response > DNA damage sensing and signalling > DNA damage checkpoint activation > 9-1-1 DNA damage sensor complex > component HUS1
Identifier: 14.1.3.2.3
Parent bin: DNA damage response > DNA damage sensing and signalling > DNA damage checkpoint activation > 9-1-1 DNA damage sensor complex
